IMP biosynthesis via salvage pathway in Vibrio chagasii

Class: Purine metabolism. Proteins placed by automatic annotation (unreviewed entries).

Sub-pathway: IMP from hypoxanthine
Step 1 of 1: hypoxanthine phosphoribosyltransferase (EC 2.4.2.8). Genes: BTO10_19065 (A0A2S7VHB5)
  IMP + diphosphate = hypoxanthine + 5-phospho-alpha-D-ribose 1-diphosphate [RHEA:17973]
  GMP + diphosphate = guanine + 5-phospho-alpha-D-ribose 1-diphosphate [RHEA:25424]

Sub-pathway: IMP from inosine
Step 1 of 1: inosine kinase (EC 2.7.1.73). Genes: gsk (BTO10_11690, A0A2S7VCY1), gsk (BTO10_02310, A0A2S7VND1)
  guanosine + ATP = GMP + ADP + H(+) [RHEA:27710]
  inosine + ATP = IMP + ADP + H(+) [RHEA:21140]
